A KEGG organism pathway
Organism: Haloarcula marismortui ATCC 33800 (Prokaryotes > Archaea > Methanobacteriota > Haloarcula)
Derived from the reference map by orthology, which does not show that the pathway is active here.

Reaction sequence 1 (genes listed for only part of it)
Step 1: L-Glutamate => 4-Aminobutanoate. Reaction R00261. No gene is listed for this step.
Step 2: 4-Aminobutanoate <=> Succinate semialdehyde. 4-Aminobutanoate + 2-Oxoglutarate <=> Succinate semialdehyde + L-Glutamate (R01648, EC 2.6.1.19). Catalysed by 4-aminobutyrate aminotransferase: KDQ40_07300.
Step 3: Succinate semialdehyde => Succinate. Succinate semialdehyde + NAD+ + H2O <=> Succinate + NADH + H+ (R00713, EC 1.2.1.16). Catalysed by succinate-semialdehyde dehydrogenase / glutarate-semialdehyde dehydrogenase: KDQ40_16965. Alternatively: Succinate semialdehyde + NADP+ + H2O <=> Succinate + NADPH + H+ (R00714, EC 1.2.1.16, 1.2.1.79). Catalysed by succinate-semialdehyde dehydrogenase / glutarate-semialdehyde dehydrogenase: KDQ40_16965.

Reaction sequence 2 (genes listed for only part of it)
Step 1: Acetyl-CoA <=> Acetoacetyl-CoA. 2 Acetyl-CoA <=> CoA + Acetoacetyl-CoA (R00238, EC 2.3.1.9). Catalysed by acetyl-CoA C-acetyltransferase: KDQ40_09945, KDQ40_16615, KDQ40_16880, KDQ40_05620, KDQ40_05765.
Step 2: Acetoacetyl-CoA + Acetyl-CoA => (S)-3-Hydroxy-3-methylglutaryl-CoA. (S)-3-Hydroxy-3-methylglutaryl-CoA + CoA <=> Acetyl-CoA + H2O + Acetoacetyl-CoA (R01978, EC 2.3.3.10). Catalysed by hydroxymethylglutaryl-CoA synthase: KDQ40_16885, KDQ40_02025.
Step 3: (S)-3-Hydroxy-3-methylglutaryl-CoA => Acetoacetate + Acetyl-CoA. Reaction R01360. No gene is listed for this step.
Step 4: Acetoacetate <=> (R)-3-Hydroxybutanoate. (R)-3-Hydroxybutanoate + NAD+ <=> Acetoacetate + NADH + H+ (R01361, EC 1.1.1.30). Catalysed by 3-hydroxybutyrate dehydrogenase: KDQ40_06950, KDQ40_17665.
Step 5: From the product of step 3: Acetoacetate => Acetone. Reaction R01366. No gene is listed for this step.

Further reactions
Propan-2-ol <=> Acetone. Propan-2-ol + NAD+ <=> Acetone + NADH + H+ (R10703, EC 1.1.1.-). Catalysed by NAD+-dependent secondary alcohol dehydrogenase Adh1: KDQ40_03530.
Succinate <=> Fumarate. Quinone + Succinate <=> Hydroquinone + Fumarate (R02164, EC 1.3.5.1). Catalysed by succinate dehydrogenase flavoprotein subunit: KDQ40_09045, KDQ40_04915; succinate dehydrogenase iron-sulfur subunit: KDQ40_04935; succinate dehydrogenase cytochrome b subunit: sdhC (KDQ40_04945); succinate dehydrogenase membrane anchor subunit: KDQ40_04940.
Pyruvate => (S)-2-Acetolactate. (S)-2-Acetolactate + CO2 <=> 2 Pyruvate (R00226, EC 2.2.1.6). Catalysed by acetolactate synthase I/II/III large subunit: ilvB (KDQ40_08150), KDQ40_09075, KDQ40_17000; acetolactate synthase I/III small subunit: ilvN (KDQ40_08145).
Pyruvate => Acetyl-CoA. 2 Reduced ferredoxin + Acetyl-CoA + CO2 + 2 H+ <=> 2 Oxidized ferredoxin + Pyruvate + CoA (R01196, EC 1.2.7.1, 1.2.7.11). Catalysed by pyruvate ferredoxin oxidoreductase alpha subunit: KDQ40_04150; pyruvate ferredoxin oxidoreductase beta subunit: KDQ40_04145; 2-oxoglutarate/2-oxoacid ferredoxin oxidoreductase subunit alpha: KDQ40_06645; 2-oxoglutarate/2-oxoacid ferredoxin oxidoreductase subunit beta: KDQ40_06640.
Butanoyl-CoA => Crotonoyl-CoA. Butanoyl-CoA + FAD <=> FADH2 + Crotonoyl-CoA (R01175, EC 1.3.8.1). Catalysed by butyryl-CoA dehydrogenase: KDQ40_04980.
Crotonoyl-CoA <=> (S)-3-Hydroxybutanoyl-CoA. (S)-3-Hydroxybutanoyl-CoA <=> Crotonoyl-CoA + H2O (R03026, EC 4.2.1.150). Catalysed by short-chain-enoyl-CoA hydratase: KDQ40_16900.
(S)-3-Hydroxybutanoyl-CoA <=> Acetoacetyl-CoA. (S)-3-Hydroxybutanoyl-CoA + NADP+ <=> Acetoacetyl-CoA + NADPH + H+ (R01976, EC 1.1.1.157). Catalysed by 3-hydroxybutyryl-CoA dehydrogenase: KDQ40_08460, KDQ40_16895, KDQ40_06390.
(R)-3-Hydroxybutanoyl-CoA <=> Crotonoyl-CoA. (R)-3-Hydroxybutanoyl-CoA <=> Crotonoyl-CoA + H2O (R03027, EC 4.2.1.55). Catalysed by 3-hydroxybutyryl-CoA dehydratase: KDQ40_13065.
(R)-3-Hydroxybutanoyl-CoA <=> Poly-beta-hydroxybutyrate. n (R)-3-Hydroxybutanoyl-CoA <=> Poly-beta-hydroxybutyrate + n CoA (R04254, EC 2.3.1.304). Catalysed by poly[(R)-3-hydroxyalkanoate] polymerase subunit PhaC: phaC (KDQ40_13085); poly[(R)-3-hydroxyalkanoate] polymerase subunit PhaE: KDQ40_13080.

This pathway is Butanoate metabolism - Haloarcula marismortui ATCC 33800.
KEGG pathway hsin00650
Class: Metabolism > Carbohydrate metabolism
